MapMan bin: RNA processing > organelle machinery > RNA modification > C-to-U RNA editing > PPR-type RNA editing factor activities > RNA editing factor (MEF11)
Species: Cardamine hirsuta
Database: MapMan bin assignment (PLAZA 5.0)
Identifier: 16.11.3.3.4.9
Parent bin: RNA processing > organelle machinery > RNA modification > C-to-U RNA editing > PPR-type RNA editing factor activities

Genes assigned to this bin (1):
- CARHR221420
